Tetrahydrobiopterin metabolism in Clostridium tyrobutyricum UC7086
Subsystem of AGORA2 Clostridium tyrobutyricum UC7086, a genome-scale metabolic model of Clostridium tyrobutyricum UC7086, version 2.01. It holds 3 reactions and 2 genes.

1. 6, 7-Dihydropteridine Reductase (DHPR), EC 1.5.1.34
   6,7-dihydrobiopterin + H+ + NADH => NAD+ + 5,6,7,8-tetrahydrobiopterin  (cytosol)
   Genes: CTK_RS09595 [WP_017750799.1]
   MetaNetX MNXR97436

2. GTP Cyclohydrolase I (GTPCI), EC 3.5.4.16
   GTP + H2O => 7,8-dihydroneopterin 3-triphosphate(4-) + Formate + H+  (cytosol)
   Genes: 1212547.3.523_1.peg
   Rhea 17476; KEGG R00424; MetaNetX MNXR100453

3. NADPH:6, 7-Dihydropteridine Oxidoreductase Ec:1.5.1.34 (r0398)
   6,7-dihydrobiopterin + H+ + NADPH => NADP+ + 5,6,7,8-tetrahydrobiopterin  (cytosol)
   Genes: CTK_RS09595 [WP_017750799.1]
   MetaNetX MNXR105334